DTDP-L-rhamnose biosynthesis in Gluconacetobacter azotocaptans

Class: Carbohydrate biosynthesis. Proteins placed by automatic annotation (unreviewed entries).

Member: dTDP-4-dehydrorhamnose 3,5-epimerase (EC 5.1.3.13). Genes: rfbC (HLH34_19015, A0A7W4JW53)
  dTDP-4-dehydro-6-deoxy-alpha-D-glucose = dTDP-4-dehydro-beta-L-rhamnose [RHEA:16969]
Member: dTDP-4-dehydrorhamnose reductase (EC 1.1.1.133). Genes: HLH34_01855 (A0A7W4JPU0), rfbD (HLH34_19010, A0A7W4JW61)
  dTDP-beta-L-rhamnose + NADP(+) = dTDP-4-dehydro-beta-L-rhamnose + NADPH + H(+) [RHEA:21796]
